A KEGG organism pathway
Organism: Shewanella sediminis (Prokaryotes > Bacteria > other Gammaproteobacteria > Shewanella)
Derived from the reference map by orthology, which does not show that the pathway is active here.

## Reactions
  4-Maleylacetoacetate <=> 4-Fumarylacetoacetate (R03181, EC 5.2.1.2). Catalysed by maleylacetoacetate isomerase: Ssed_2926.
  4-Fumarylacetoacetate => Fumarate + Acetoacetate. Acetoacetate + Fumarate <=> 4-Fumarylacetoacetate + H2O (R01364, EC 3.7.1.2). Catalysed by fumarylacetoacetate (FAA) hydrolase: Ssed_2927.
  Lactoyl-CoA => (S)-Lactate. Lactoyl-CoA + Acetate <=> (S)-Lactate + Acetyl-CoA (R05508, EC 2.8.3.1). Catalysed by propionate CoA-transferase: Ssed_3536.
  Phenylacetonitrile => Phenylacetic acid. Phenylacetonitrile + 2 H2O <=> Phenylacetic acid + Ammonia (R07855, EC 3.5.5.1). Catalysed by nitrilase: Ssed_0525.

This pathway is Styrene degradation - Shewanella sediminis.
KEGG pathway sse00643
Class: Metabolism > Xenobiotics biodegradation and metabolism
